Malaria - Macaca fascicularis (crab-eating macaque)
KEGG pathway mcf05144
Organism: Macaca fascicularis (crab-eating macaque) (Eukaryotes > Animals > Mammals > Primates)
The steps and any description are KEGG's general ones. This genome's genes are matched to them by orthology.
Class: Human Diseases > Infectious disease: parasitic

Plasmodium protozoa are parasites that account for malaria infection. Sporozoite forms of the parasite are injected by mosquito bites under the skin and are carried to the liver where they develop into the merozoite form. Sporozoite invasion of hepatocytes is mediated by parasite surface protein like CSP. Subsequent infection into red blood cells (RBCs) by merozoites causes malaria disease via aberrant cytokine production and sequestration of parasite-infected red blood cells (pRBCs) to host endothelium. Microvasculature sequestration in the brain brings about cerebral malaria that can results in death or persisting neurological impairment. PfEMP1 has been suggested as the key adhesive molecule of pRBCs.

Interactions and regulation (reference wiring, genes placed by orthology):
* Key: -> activation, -| inhibition, => induced expression, =| repressed expression, --- binding, -+- dissociation, ..> indirect effect, -/- lost interaction, ... state change.
* TLR2/TLR4 -> MYD88
* HGF -> MET
* ITGAL/ITGB2 --- ICAM1
* CD40LG --- CD40

Genes:
* SDC1 (102126789): syndecan-1 [K06257]
* SDC2 (102145988): syndecan-2 [K16336]
* LRP1 (102119582): prolow-density lipoprotein receptor-related protein 1 [K04550]
* CD81 (102139656): CD81 antigen isoform X1 [K06508]
* HGF (102133907): hepatocyte growth factor isoform X2 [K05460]
* MET (102123512): hepatocyte growth factor receptor isoform X1 [K05099; EC 2.7.10.1]
* ACKR1 (102130143): atypical chemokine receptor 1 [K06574]
* GYPA (102128315): glycophorin-A isoform X1 [K06575]
* GYPC (102142616): glycophorin-C isoform X1 [K06576]
* 102136846: hemoglobin subunit alpha-1/2/3 [K13822]
* 102136192: hemoglobin subunit alpha-1/2/3 [K13822]
* 101926697: hemoglobin subunit beta [K13823]
* MYD88 (101866832): myeloid differentiation primary response protein MyD88 isoform X1 [K04729]
* TLR2 (102146068): toll-like receptor 2 isoform X1 [K10159]
* TLR4 (102136906): toll-like receptor 4 isoform X1 [K10160]
* IL10 (102133450): interleukin-10 [K05443]
* TGFB1 (102129546): transforming growth factor beta-1 proprotein isoform X2 [K13375]
* TGFB2 (101925182): transforming growth factor beta-2 proprotein isoform X1 [K13376]
* TGFB3 (102119907): transforming growth factor beta-3 proprotein isoform X1 [K13377]
* CXCL8 (102127272): interleukin-8 [K10030]
* IL6 (102138971): interleukin-6 precursor [K05405]
* CCL2 (102135739): C-C motif chemokine 2 [K14624]
* CSF3 (102123087): granulocyte colony-stimulating factor isoform X1 [K05423]
* IL1B (102119749): interleukin-1 beta [K04519]
* TNF (102139631): tumor necrosis factor [K03156]
* IL12A (102115316): interleukin-12 subunit alpha [K05406]
* IL18 (102135101): interleukin-18 isoform X1 [K05482]
* KLRB1 (102139342): killer cell lectin-like receptor subfamily B member 1 isoform X1 [K06543]
* KLRK1 (102120479): NKG2-D type II integral membrane protein [K06728]
* IFNG (102128291): interferon gamma [K04687]
* CD36 (101926577): platelet glycoprotein 4 [K06259]
* CR1 (102117401): complement receptor type 1 isoform X1 [K04011]
* CR1L (102116805): complement component receptor 1-like protein isoform X1 [K04011]
* PECAM1 (102117792): platelet endothelial cell adhesion molecule isoform X1 [K06471]
* VCAM1 (102131307): vascular cell adhesion protein 1 [K06527]
* THBS1 (102130245): thrombospondin-1 [K16857]
* THBS3 (102120028): thrombospondin-3 isoform X6 [K04659]
* THBS2 (102125342): thrombospondin-2 [K04659]
* THBS4 (102129227): thrombospondin-4 [K04659]
* COMP (101867220): cartilage oligomeric matrix protein [K04659]
* SELE (102143564): LOW QUALITY PROTEIN: E-selectin [K06494]
* ITGAL (102117706): integrin alpha-L isoform X1 [K05718]
* ITGB2 (101925124): integrin beta-2 isoform X1 [K06464]
* ICAM1 (102138837): intercellular adhesion molecule 1 [K06490]
* CD40LG (102138630): CD40 ligand [K03161]
* CD40 (102118696): tumor necrosis factor receptor superfamily member 5 isoform X1 [K03160]
* SELP (102141875): P-selectin [K06496]

Compounds on the reference map, across all species:
Nitric oxide; Chondroitin 4-sulfate; Type II B antigen; Type II A antigen; Hyaluronic acid

Related pathways:
* Apoptosis; Cell adhesion molecules; Complement and coagulation cascades; Toll-like receptor signaling pathway

References:
* Morahan BJ et al. No TRAP, no invasion. Trends Parasitol 25:77-84 (2009) doi:10.1016/j.pt.2008.11.004
* Shakibaei M and Frevert U. Dual interaction of the malaria circumsporozoite protein with the low density lipoprotein receptor-related protein (LRP) and heparan sulfate proteoglycans. J Exp Med 184:1699-711 (1996) PMID:8920859
* Silvie O et al. Malaria sporozoite: migrating for a living. Trends Mol Med 10:97-100; discussion 100-1 (2004) doi:10.1016/j.molmed.2004.01.004
* Mota MM et al. Targeting Plasmodium host cells: survival within hepatocytes. Trends Mol Med 10:487-92 (2004) doi:10.1016/j.molmed.2004.08.003
* Cowman AF and Crabb BS. The Plasmodium falciparum genome--a blueprint for erythrocyte invasion. Science 298:126-8 (2002) doi:10.1126/science.1078169
* O'Donnell RA and Blackman MJ. The role of malaria merozoite proteases in red blood cell invasion. Curr Opin Microbiol 8:422-7 (2005) doi:10.1016/j.mib.2005.06.018
* Iyer J et al. Invasion of host cells by malaria parasites: a tale of two protein families. Mol Microbiol 65:231-49 (2007) doi:10.1111/j.1365-2958.2007.05791.x
* Chitnis CE. Molecular insights into receptors used by malaria parasites for erythrocyte invasion. Curr Opin Hematol 8:85-91 (2001) doi:10.1097/00062752-200103000-00005
* Rasti N et al. Molecular aspects of malaria pathogenesis. FEMS Immunol Med Microbiol 41:9-26 (2004) doi:10.1016/j.femsim.2004.01.010
* Clark IA et al. Proposed link between cytokines, nitric oxide and human cerebral malaria. Parasitol Today 7:205-7 (1991) doi:10.1016/0169-4758(91)90142-B
* Hisaeda H et al. Malaria parasites require TLR9 signaling for immune evasion by activating regulatory T cells. J Immunol 180:2496-503 (2008) doi:10.4049/jimmunol.180.4.2496
* Chen Q et al. Molecular aspects of severe malaria. Clin Microbiol Rev 13:439-50 (2000) doi:10.1128/CMR.13.3.439-450.2000
* Miller LH et al. The pathogenic basis of malaria. Nature 415:673-9 (2002) doi:10.1038/415673a
* Faille D et al. Platelet-endothelial cell interactions in cerebral malaria: the end of a cordial understanding. Thromb Haemost 102:1093-102 (2009) doi:10.1160/TH09-05-0337
* Schofield L and Grau GE. Immunological processes in malaria pathogenesis. Nat Rev Immunol 5:722-35 (2005) doi:10.1038/nri1686
* Ishino T et al. Cell-passage activity is required for the malarial parasite to cross the liver sinusoidal cell layer. PLoS Biol 2:E4 (2004) doi:10.1371/journal.pbio.0020004
* Kariu T et al. CelTOS, a novel malarial protein that mediates transmission to mosquito and vertebrate hosts. Mol Microbiol 59:1369-79 (2006) doi:10.1111/j.1365-2958.2005.05024.x
* Cox D and McConkey S. The role of platelets in the pathogenesis of cerebral malaria. Cell Mol Life Sci 67:557-68 (2010) doi:10.1007/s00018-009-0211-3
